Glycosylphosphatidylinositol-anchor biosynthesis in Corynebacterium pseudopelargi

Class: Glycolipid biosynthesis. Proteins placed by automatic annotation (unreviewed entries).

Other members. Genes: CPPEL_10580 (A0A3G6IXB7)
